Organism: Physcomitrella patens
Source: PlantRegMap
Method: promoter scan with the factor's binding motif, no further support

Genes with the motif in their promoter (318):
HFO, Pp3c10_13370, Pp3c10_15970, Pp3c10_16420, Pp3c10_17810, Pp3c10_18600, Pp3c10_2020, Pp3c10_22719, Pp3c10_23690, Pp3c10_2770, Pp3c10_4890, Pp3c10_6090, Pp3c10_8650, Pp3c11_15160, Pp3c11_16960, Pp3c11_19430, Pp3c11_23290, Pp3c11_23942, Pp3c11_23960, Pp3c11_3190, Pp3c11_5240, Pp3c11_7920, Pp3c11_9040, Pp3c12_10030, Pp3c12_12000,
Pp3c12_17300, Pp3c12_22870, Pp3c12_23650, Pp3c12_4400, Pp3c12_4410, Pp3c12_5140, Pp3c12_6460, Pp3c12_7610, Pp3c12_9430, Pp3c13_13290, Pp3c13_16180, Pp3c13_19470, Pp3c13_20730, Pp3c13_23370, Pp3c13_3389, Pp3c13_3400, Pp3c13_4500, Pp3c13_4510, Pp3c14_12710, Pp3c14_1470, Pp3c14_24990, Pp3c14_25480, Pp3c14_26250, Pp3c14_4330, Pp3c14_5410,
Pp3c14_5500, Pp3c14_680, Pp3c14_8750, Pp3c14_8770, Pp3c14_9750, Pp3c15_13500, Pp3c15_13510, Pp3c15_21840, Pp3c15_21880, Pp3c15_23280, Pp3c15_3450, Pp3c15_3820, Pp3c15_570, Pp3c15_680, Pp3c15_690, Pp3c16_10130, Pp3c16_10290, Pp3c16_16590, Pp3c16_17130, Pp3c16_18330, Pp3c16_24460, Pp3c16_25660, Pp3c16_5140, Pp3c16_5160, Pp3c16_5970,
Pp3c16_7170, Pp3c16_8150, Pp3c16_860, Pp3c17_15780, Pp3c17_15800, Pp3c17_21780, Pp3c17_21870, Pp3c18_12300, Pp3c18_13990, Pp3c18_14270, Pp3c18_14481, Pp3c18_15400, Pp3c18_18460, Pp3c18_19690, Pp3c18_22010, Pp3c18_2310, Pp3c18_4840, Pp3c19_10380, Pp3c19_14180, Pp3c19_14181, Pp3c19_14950, Pp3c19_1530, Pp3c19_17090, Pp3c19_18500, Pp3c19_18510,
Pp3c19_19390, Pp3c19_20009, Pp3c19_20484, Pp3c19_22400, Pp3c19_320, Pp3c19_4360, Pp3c19_6909, Pp3c1_1160, Pp3c1_14640, Pp3c1_14660, Pp3c1_14663, Pp3c1_16010, Pp3c1_17721, Pp3c1_20420, Pp3c1_20770, Pp3c1_21120, Pp3c1_25430, Pp3c1_28430, Pp3c1_28730, Pp3c1_29050, Pp3c1_32870, Pp3c1_32890, Pp3c1_33080, Pp3c1_35820, Pp3c1_36300,
Pp3c1_7830, Pp3c1_9420, Pp3c1_9700, Pp3c20_11560, Pp3c20_11570, Pp3c20_15060, Pp3c20_1610, Pp3c20_18430, Pp3c20_5060, Pp3c20_6190, Pp3c20_760, Pp3c21_100, Pp3c21_10640, Pp3c21_13480, Pp3c21_20820, Pp3c21_4670, Pp3c21_8190, Pp3c22_13410, Pp3c22_14160, Pp3c22_16753, Pp3c22_17130, Pp3c22_17580, Pp3c22_17830, Pp3c22_20980, Pp3c22_21710,
Pp3c22_22990, Pp3c22_260, Pp3c22_4749, Pp3c22_5850, Pp3c22_5980, Pp3c22_9370, Pp3c23_1190, Pp3c23_12760, Pp3c23_15260, Pp3c23_16590, Pp3c23_19980, Pp3c23_20720, Pp3c23_21570, Pp3c23_21798, Pp3c23_3850, Pp3c23_3860, Pp3c23_5234, Pp3c23_5320, Pp3c23_8000, Pp3c23_8630, Pp3c24_10340, Pp3c24_10810, Pp3c24_11100, Pp3c24_13220, Pp3c24_13420,
Pp3c24_16040, Pp3c24_17430, Pp3c24_2595, Pp3c24_4600, Pp3c24_6040, Pp3c24_6770, Pp3c24_9230, Pp3c24_9380, Pp3c25_12660, Pp3c25_1430, Pp3c25_4529, Pp3c25_7190, Pp3c25_8800, Pp3c26_10680, Pp3c26_10900, Pp3c26_11320, Pp3c26_11780, Pp3c26_1430, Pp3c26_14310, Pp3c26_14320, Pp3c26_4470, Pp3c26_480, Pp3c26_5200, Pp3c26_8090, Pp3c26_8350,
Pp3c27_6610, Pp3c27_7490, Pp3c2_10620, Pp3c2_1600, Pp3c2_18030, Pp3c2_22470, Pp3c2_22478, Pp3c2_23460, Pp3c2_28690, Pp3c2_29610, Pp3c2_29630, Pp3c2_32770, Pp3c2_35200, Pp3c2_36810, Pp3c2_5420, Pp3c2_5440, Pp3c2_6600, Pp3c2_6609, Pp3c3_12279, Pp3c3_1240, Pp3c3_14030, Pp3c3_16700, Pp3c3_16710, Pp3c3_18850, Pp3c3_22150,
Pp3c3_24130, Pp3c3_27030, Pp3c3_27039, Pp3c3_29330, Pp3c3_31850, Pp3c3_33600, Pp3c3_33630, Pp3c3_33910, Pp3c3_37020, Pp3c3_37640, Pp3c3_5060, Pp3c3_7820, Pp3c3_9180, Pp3c3_9980, Pp3c4_10610, Pp3c4_11630, Pp3c4_16320, Pp3c4_16910, Pp3c4_21180, Pp3c4_24780, Pp3c4_28281, Pp3c4_4410, Pp3c4_7130, Pp3c4_7880, Pp3c4_8119,
Pp3c4_9720, Pp3c5_12130, Pp3c5_13770, Pp3c5_17880, Pp3c5_1800, Pp3c5_19640, Pp3c5_20140, Pp3c5_21140, Pp3c5_22111, Pp3c5_25610, Pp3c5_4530, Pp3c5_5010, Pp3c5_611, Pp3c5_7570, Pp3c6_1370, Pp3c6_13860, Pp3c6_16240, Pp3c6_1870, Pp3c6_20070, Pp3c6_23040, Pp3c6_23160, Pp3c6_26190, Pp3c6_26380, Pp3c6_26390, Pp3c6_27040,
Pp3c6_27740, Pp3c6_28770, Pp3c6_7350, Pp3c6_9838, Pp3c7_12740, Pp3c7_15720, Pp3c7_24330, Pp3c7_24490, Pp3c7_7980, Pp3c7_950, Pp3c8_12860, Pp3c8_13850, Pp3c8_16110, Pp3c8_18430, Pp3c8_22580, Pp3c8_3290, Pp3c8_6950, Pp3c9_1080, Pp3c9_1090, Pp3c9_11130, Pp3c9_11990, Pp3c9_12300, Pp3c9_14540, Pp3c9_1560, Pp3c9_15840,
Pp3c9_17700, Pp3c9_20330, Pp3c9_25590, Pp3c9_6660, Pp3c9_8080, Pp3c9_8300, Pp3s169_30, Pp3s30_128, Pp3s30_174, Pp3s30_626, Pp3s30_820, Pp3s32_150, Pp3s32_160, Pp3s32_340, Pp3s32_350, Pp3s32_530, Pp3s34_404, Pp3s70_200

Regulon: Pp3c21_13480 targets
